2'-deoxy-α-D-ribose 1-phosphate degradation

Organism: Synechococcus elongatus PCC 7942
Source: SynelCyc 26.5
This pathway was predicted computationally in this organism.

Reaction steps:
1. 2-deoxy-α-D-ribose 1-phosphate => 2-deoxy-D-ribose 5-phosphate (EC 5.4.2.7; D-PPENTOMUT-RXN)
   no enzyme is linked to this step in the database
2. 2-deoxy-D-ribose 5-phosphate => acetaldehyde + D-glyceraldehyde 3-phosphate (EC 4.1.2.4; DEOXYRIBOSE-P-ALD-RXN)
   enzyme: deoxyribose-phosphate aldolase, encoded by deoC (SYNPCC7942_0983); located in cytosol
3. NAD+ + coenzyme A + acetaldehyde => H+ + NADH + acetyl-CoA (EC 1.2.1.10; ACETALD-DEHYDROG-RXN)
   enzyme: aldehyde dehydrogenase, encoded by aldA (SYNPCC7942_0489)

Genes (2): deoC, aldA

Identifier: PWY-7180
Pathway class: Sugar Degradation
Linked pathways: D-glyceraldehyde 3-phosphate -> glycolysis I (from glucose 6-phosphate)
Evidence: computational
